16bestgem Saccharina latissima FEMALE: Reactions with no subsystem (part 2 of 13)
Organism: Saccharina latissima
1049 reactions and 3332 genes.

89. 3.4.21.92-RXN
   a protein + H2O → 2 a peptide + 2 H+  (cytosol)
   Genes: S_latissima_F_contig960_17359_1 and S_latissima_F_contig960_17358_1 and S_latissima_F_contig558_13301_1

90. 3.4.21.92-RXN
   a protein + ATP + 2 H2O → 2 a peptide + ADP + phosphate + 3 H+  (cytosol)
   Genes: (S_latissima_F_contig133_2480_1) or (S_latissima_F_contig967_17431_1) or (S_latissima_F_contig396_11059_1) or (S_latissima_F_contig55_13232_1) or (S_latissima_F_contig26_8124_1) or (S_latissima_F_contig574_13512_1) or (S_latissima_F_contig17_4591_1 and S_latissima_F_contig17_4592_1) or (S_latissima_F_contig582_13589_1) or (S_latissima_F_contig2762_8598_1)

91. 3.4.21.92-RXN
   a protein + H2O → 2 a peptide + 2 H+  (cytosol)
   Genes: (S_latissima_F_contig334_10003_1 and S_latissima_F_contig334_10002_1) or (S_latissima_F_contig684_14665_1) or (S_latissima_F_contig334_10002_1) or (S_latissima_F_contig953_17266_1) or (S_latissima_F_contig735_15229_1) or (S_latissima_F_contig1682_4502_1)

92. 3.4.21.92-RXN
   a protein + H2O → 2 a peptide + 2 H+  (cytosol)
   Genes: (S_latissima_F_contig94_17142_1) or (S_latissima_F_contig504_12646_1) or (S_latissima_F_contig768_15534_1) or (S_latissima_F_contig2741_8556_1) or (S_latissima_F_contig504_12646_1 and S_latissima_F_contig2741_8556_1) or (S_latissima_F_contig94_17142_1 and S_latissima_F_contig768_15534_1) or (S_latissima_F_contig735_15229_1) or (S_latissima_F_contig1682_4502_1)

93. 3.4.21.92-RXN
   H2O + a protein → 2 a peptide + 2 H+  (cytosol)
   Genes: (S_latissima_F_contig708_14918_1) or (S_latissima_F_contig1682_4502_1) or (S_latissima_F_contig735_15229_1) or (S_latissima_F_contig504_12646_1 and S_latissima_F_contig2741_8556_1)

94. 3.4.21.92-RXN
   H2O + a protein → 2 a peptide + 2 H+  (cytosol)
   Genes: S_latissima_F_contig94_17127_1

95. 3.4.21.92-RXN
   a protein + H2O → 2 a peptide + 2 H+  (cytosol)
   Genes: S_latissima_F_contig2130_6524_1

96. 3.4.21.92-RXN
   H2O + a protein → 2 a peptide + 2 H+  (cytosol)
   Genes: (S_latissima_F_contig5_12575_1) or (S_latissima_F_contig5_12569_1) or (S_latissima_F_contig498_12503_1) or (S_latissima_F_contig5_12575_1 and S_latissima_F_contig5_12569_1) or (S_latissima_F_contig921_16989_1)

97. 3.4.21.92-RXN
   H2O + a protein → 2 a peptide + 2 H+  (cytosol)
   Genes: S_latissima_F_contig576_13522_1

98. 3.4.21.92-RXN
   a protein + H2O → 2 a peptide + 2 H+  (cytosol)
   Genes: (S_latissima_F_contig278_8623_1 and S_latissima_F_contig278_8624_1) or (S_latissima_F_contig576_13522_1) or (S_latissima_F_contig546_13190_1) or (S_latissima_F_contig278_8623_1) or (S_latissima_F_contig278_8624_1)

99. 3.4.21.92-RXN
   a protein + H2O → 2 a peptide + 2 H+  (cytosol)
   Genes: (S_latissima_F_contig5_12569_1) or (S_latissima_F_contig5_12575_1) or (S_latissima_F_contig5_12575_1 and S_latissima_F_contig5_12569_1)

100. 3.4.21.92-RXN
   H2O + a protein → 2 a peptide + 2 H+  (cytosol)
   Genes: (S_latissima_F_contig5_12569_1) or (S_latissima_F_contig5_12575_1) or (S_latissima_F_contig278_8623_1) or (S_latissima_F_contig576_13522_1) or (S_latissima_F_contig278_8623_1 and S_latissima_F_contig278_8624_1) or (S_latissima_F_contig921_16989_1) or (S_latissima_F_contig5_12575_1 and S_latissima_F_contig5_12569_1) or (S_latissima_F_contig278_8624_1)

101. 3.4.21.92-RXN
   H2O + a protein → 2 a peptide + 2 H+  (cytosol)
   Genes: (S_latissima_F_contig1524_3677_1) or (S_latissima_F_contig666_14415_1)

102. 3.4.21.92-RXN
   H2O + a protein → 2 a peptide + 2 H+  (cytosol)
   Genes: (S_latissima_F_contig1524_3677_1) or (S_latissima_F_contig666_14415_1)

103. 3.4.21.92-RXN
   H2O + a protein → 2 H+ + 2 a peptide  (cytosol)
   Genes: S_latissima_F_contig960_17359_1 and S_latissima_F_contig960_17358_1 and S_latissima_F_contig558_13301_1

104. 3.4.21.92-RXN
   H2O + a protein → 2 a peptide + 2 H+  (cytosol)
   Genes: S_latissima_F_contig158_3980_1

105. 3.4.21.92-RXN
   H2O + a protein → 2 a peptide + 2 H+  (cytosol)
   Genes: (S_latissima_F_contig771_15572_1 and S_latissima_F_contig361_10494_1) or (S_latissima_F_contig73_15171_1) or (S_latissima_F_contig1118_955_1) or (S_latissima_F_contig23_7123_1) or (S_latissima_F_contig537_13104_1) or (S_latissima_F_contig2243_6908_1) or (S_latissima_F_contig1245_1871_1) or (S_latissima_F_contig2273_7004_1) or (S_latissima_F_contig78_15653_1) or (S_latissima_F_contig1930_5630_1) or (S_latissima_F_contig200_5992_1) or (S_latissima_F_contig209_6339_1) or (S_latissima_F_contig188_5376_1) or (S_latissima_F_contig1037_335_1 and S_latissima_F_contig147_3385_1) or (S_latissima_F_contig1287_2163_1) or (S_latissima_F_contig1833_5222_1) or (S_latissima_F_contig2241_6906_1 and S_latissima_F_contig71_14944_1) or (S_latissima_F_contig771_15572_1) or (S_latissima_F_contig71_14944_1) or (S_latissima_F_contig2241_6906_1) or (S_latissima_F_contig2032_6128_1) or (S_latissima_F_contig603_13860_1) or (S_latissima_F_contig266_8300_1) or (S_latissima_F_contig361_10494_1) or (S_latissima_F_contig1037_335_1) or (S_latissima_F_contig452_11967_1) or (S_latissima_F_contig147_3385_1) or (S_latissima_F_contig170_4611_1) or (S_latissima_F_contig780_15676_1) or (S_latissima_F_contig2236_6880_1) or (S_latissima_F_contig498_12499_1) or (S_latissima_F_contig43_11635_1) or (S_latissima_F_contig267_8327_1) or (S_latissima_F_contig23_7111_1) or (S_latissima_F_contig2023_6094_1 and S_latissima_F_contig2023_6093_1) or (S_latissima_F_contig345_10219_1 and S_latissima_F_contig345_10218_1) or (S_latissima_F_contig771_15573_1)

106. 3.6.4.7-RXN
   a protein [cytosol] + ATP [cytosol] + H2O [cytosol] → a protein [extracellular] + ADP [cytosol] + phosphate [cytosol] + H+ [cytosol]
   Genes: S_latissima_F_contig973_17485_1

107. proteasome-activating
   ATP + H2O + a protein → ADP + phosphate + H+ + an unfolded protein  (cytosol)
   Genes: (S_latissima_F_contig176_4879_1) or (S_latissima_F_contig79_15777_1) or (S_latissima_F_contig445_11837_1) or (S_latissima_F_contig822_16084_1) or (S_latissima_F_contig23_7111_1) or (S_latissima_F_contig378_10726_1)

108. ATP phosphohydrolase (protein-secreting)
   an unfolded protein + ATP + H2O → a protein + ADP + phosphate + H+  (cytosol)
   Genes: (S_latissima_F_contig1158_1269_1) or (S_latissima_F_contig4255_11546_1) or (S_latissima_F_contig1454_3325_1 and S_latissima_F_contig3953_11044_1 and S_latissima_F_contig1454_3324_1 and S_latissima_F_contig1454_3322_1) or (S_latissima_F_contig502_12627_1) or (S_latissima_F_contig41_11309_1) or (S_latissima_F_contig1303_2302_1) or (S_latissima_F_contig1933_5642_1 and S_latissima_F_contig1951_5690_1) or (S_latissima_F_contig1636_4291_1) or (S_latissima_F_contig1454_3324_1 and S_latissima_F_contig1454_3322_1) or (S_latissima_F_contig662_14382_1) or (S_latissima_F_contig239_7478_1) or (S_latissima_F_contig236_7400_1) or (S_latissima_F_contig1303_2306_1) or (S_latissima_F_contig1169_1333_1)

109. L-arginyl-tRNA:protein arginyltransferase
   an L-arginyl-[tRNAArg] + a protein → a tRNAArg + an N-terminal arginyl-[protein]  (cytosol)
   Genes: S_latissima_F_contig2980_9166_1

110. ATP-dependent HslV-HslU proteinase
   a protein + ATP + H2O → 2 a peptide + ADP + phosphate  (cytosol)
   Genes: S_latissima_F_contig209_6322_1

111. 3.4.21.92-RXN
   H2O + a protein → 2 a peptide + 2 H+  (cytosol)
   Genes: S_latissima_F_contig37_10612_1

112. RXN-20761
   a protein [cytosol] + H2O [cytosol] + ATP [cytosol] → a protein [extracellular] + phosphate [cytosol] + ADP [cytosol] + H+ [cytosol]
   Genes: (S_latissima_F_contig821_16069_1) or (S_latissima_F_contig760_15452_1) or (S_latissima_F_contig70_14843_1) or (S_latissima_F_contig760_15453_1 and S_latissima_F_contig760_15452_1) or (S_latissima_F_contig760_15453_1) or (S_latissima_F_contig491_12434_1)

113. RXN0-3221
   a protein + H2O → 2 a peptide + 2 H+  (cytosol)
   Genes: (S_latissima_F_contig811_15973_1) or (S_latissima_F_contig262_8195_1) or (S_latissima_F_contig41_11303_1) or (S_latissima_F_contig2461_7727_1) or (S_latissima_F_contig23_7113_1) or (S_latissima_F_contig118_1411_1)

114. 3.4.11.2-RXN
   a protein + H2O → 2 a peptide + 2 H+  (cytosol)
   Genes: (S_latissima_F_contig242_7600_1) or (S_latissima_F_contig356_10390_1) or (S_latissima_F_contig20_5953_1) or (S_latissima_F_contig1046_408_1) or (S_latissima_F_contig379_10757_1) or (S_latissima_F_contig414_11368_1) or (S_latissima_F_contig3711_10652_1) or (S_latissima_F_contig189_5442_1) or (S_latissima_F_contig137_2735_1) or (S_latissima_F_contig613_13964_1) or (S_latissima_F_contig1230_1794_1) or (S_latissima_F_contig1011_134_1) or (S_latissima_F_contig155_3821_1)

115. long-chain fatty acid [acyl-carrier-protein] ligase
   palmitate + a soluble [acyl-carrier protein] + ATP → a palmitoyl-[acp] + AMP + diphosphate  (cytosol)
   Genes: S_latissima_F_contig1910_5537_1

116. DNA-adenine-transferase
   an ssDNA with an apurinic/apyrimidinic site + H2O → a 5'-phosphooligonucleotide  (cytosol)
   Genes: S_latissima_F_contig2036_6134_1

117. crossover junction endodeoxyribonuclease
   DNA combined with exogenous DNA to form a recombinational junction + H2O → resolution of recombinational junction formation of two intact strands  (cytosol)
   Genes: (S_latissima_F_contig973_17486_1) or (S_latissima_F_contig278_8633_1) or (S_latissima_F_contig281_8764_1) or (S_latissima_F_contig2535_7962_1) or (S_latissima_F_contig376_10709_1) or (S_latissima_F_contig281_8764_1 and S_latissima_F_contig281_8765_1) or (S_latissima_F_contig60_13805_1) or (S_latissima_F_contig322_9787_1) or (S_latissima_F_contig1466_3363_1)

118. 3 tRNase
   a tRNA precursor + H2O → mature tRNA + a single-stranded oligoribonucleotide  (cytosol)
   Genes: (S_latissima_F_contig1006_67_1 and S_latissima_F_contig1006_68_1) or (S_latissima_F_contig1060_532_1) or (S_latissima_F_contig60_13822_1) or (S_latissima_F_contig1477_3438_1) or (S_latissima_F_contig829_16155_1) or (S_latissima_F_contig422_11479_1) or (S_latissima_F_contig712_14986_1) or (S_latissima_F_contig829_16156_1) or (S_latissima_F_contig87_16600_1)

119. RNase E
   RNase E degradation substrate mRNA + H2O → an mRNA fragment  (cytosol)
   Genes: (S_latissima_F_contig85_16378_1) or (S_latissima_F_contig928_17043_1) or (S_latissima_F_contig469_12181_1)

120. RNase III
   RNase III mRNA processing substrate + 2 H2O → RNase III processing product mRNA + 2 an mRNA fragment  (cytosol)
   Genes: (S_latissima_F_contig1362_2680_1) or (S_latissima_F_contig2741_8554_1) or (S_latissima_F_contig2741_8553_1) or (S_latissima_F_contig2741_8554_1 and S_latissima_F_contig2741_8553_1) or (S_latissima_F_contig43_11629_1) or (S_latissima_F_contig154_3793_1) or (S_latissima_F_contig893_16754_1) or (S_latissima_F_contig264_8262_1) or (S_latissima_F_contig1950_5683_1)

121. RNA-DNA hybrid ribonuclease
   H2O + a RNA-DNA hybrid → DNA + a nucleoside 5'-monophosphate  (cytosol)
   Genes: (S_latissima_F_contig1263_2009_1) or (S_latissima_F_contig79_15797_1) or (S_latissima_F_contig379_10760_1) or (S_latissima_F_contig835_16244_1) or (S_latissima_F_contig653_14319_1) or (S_latissima_F_contig784_15731_1) or (S_latissima_F_contig113_1073_1) or (S_latissima_F_contig869_16552_1 and S_latissima_F_contig869_16551_1 and S_latissima_F_contig869_16553_1) or (S_latissima_F_contig869_16553_1) or (S_latissima_F_contig571_13488_1) or (S_latissima_F_contig2362_7406_1 and S_latissima_F_contig2362_7405_1) or (S_latissima_F_contig3711_10652_1) or (S_latissima_F_contig278_8630_1) or (S_latissima_F_contig143_3120_1 and S_latissima_F_contig3563_10402_1 and S_latissima_F_contig1832_5218_1)

122. 5-(Methylthio)-2,3-dioxopentyl-phosphate phosphohydrolase
   5-(methylsulfanyl)-2,3-dioxopentyl 1-phosphate + H2O → H+ + 1,2-dihydroxy-5-(methylsulfanyl)pent-1-en-3-one + phosphate  (cytosol)
   Genes: S_latissima_F_contig14_2943_1

123. Staphylococcus aureus nuclease
   a generic polynucleotide substrate + H2O → a 3' phosphooligonucleotide RNA + a nucleoside 3'-monophosphate  (cytosol)
   Genes: predicted_UNPIN0320CG0130_vs_S-latissima_F_contig540;predicted_SJ02350_vs_S-latissima_F_contig540

124. 1-phosphatidyl-1D-myo-inositol 1,2-diacyl-sn-glycerol-lyase (1D-myo-inositol-1,2-cyclic-phosphate-forming)
   a 1-phosphatidyl-1D-myo-inositol → a 1,2-diacyl-sn-glycerol + D-myo-inositol 1,2-cyclic phosphate  (cytosol)
   Genes: (S_latissima_F_contig2690_8386_1) or (S_latissima_F_contig2259_6960_1 and S_latissima_F_contig3937_10999_1) or (S_latissima_F_contig2259_6960_1)

125. Adenosine 3',5'-phosphate 5'-nucleotidohydrolase
   a nucleoside cyclic 3',5'-monophosphate + H2O → a nucleoside 5'-monophosphate + H+  (cytosol)
   Genes: (S_latissima_F_contig380_10817_1) or (S_latissima_F_contig2053_6204_1) or (S_latissima_F_contig1282_2136_1) or (S_latissima_F_contig236_7386_1) or (S_latissima_F_contig1734_4772_1) or (S_latissima_F_contig11_813_1)

126. 1-alkyl-sn-glycero-3-phosphoethanolamine ethanolaminehydrolase
   a 1-alkyl-2-lyso-sn-glycero-3-phosphoethanolamine + H2O → ethanolamine + a 1-alkyl-sn-glycerol 3-phosphate + H+  (cytosol)
   Genes: S_latissima_F_contig1576_3957_1

127. N-acetyl-D-galactosamine-4-sulfate 4-sulfohydrolase
   H2O + a [chondroitin-sulfate] containing 4-O-sulfo-N-acetylgalactosamine → a [chondroitin] containing N-acetyl-galactosamine + sulfate + H+  (cytosol)
   Genes: (S_latissima_F_contig225_6938_1) or (S_latissima_F_contig850_16390_1) or (S_latissima_F_contig1725_4735_1 and S_latissima_F_contig1508_3592_1 and S_latissima_F_contig648_14258_1 and S_latissima_F_contig4_11092_1) or (S_latissima_F_contig4_11092_1) or (S_latissima_F_contig1400_2971_1) or (S_latissima_F_contig1725_4735_1) or (S_latissima_F_contig648_14258_1)

128. 2-acetamido-2-deoxy-D-glucose 6-sulfate sulfatase
   [heparan sulfate]-α-N-acetyl-D-glucosamine 6-O-sulfate + H2O → a [heparan sulfate]-N-acetyl-α-D-glucosamine + sulfate + H+  (cytosol)
   Genes: S_latissima_F_contig3682_10594_1 and S_latissima_F_contig1580_3987_1

129. 1,6-alpha-D-mannan mannanohydrolase
   an unbranched α-(1,6)-D-mannan + H2O → 2 a 1,6-α-D-mannosyloligosaccharide  (cytosol)
   Genes: (S_latissima_F_contig1477_3438_1) or (S_latissima_F_contig253_7943_1)

130. endogalactosaminidase
   a poly-D-galactosamine + H2O → an oligomer of galactosamine  (cytosol)
   Genes: (S_latissima_F_contig554_13279_1) or (S_latissima_F_contig402_11169_1)

131. 3.2.1.23-RXN
   a β-D-galactoside + H2O → a non galactosylated galactose acceptor + Galactose  (cytosol)
   Genes: (S_latissima_F_contig324_9826_1) or (S_latissima_F_contig394_11020_1) or (S_latissima_F_contig1312_2382_1) or (S_latissima_F_contig1034_313_1) or (S_latissima_F_contig616_13975_1) or (S_latissima_F_contig294_9064_1)

132. D-Galactose:oxygen 6-oxidoreductase
   Galactose + dioxygen → D-galacto-hexodialdose + hydrogen peroxide  (cytosol)
   Genes: (S_latissima_F_contig513_12794_1) or (S_latissima_F_contig925_17019_1) or (S_latissima_F_contig401_11146_1 and S_latissima_F_contig2507_7886_1 and S_latissima_F_contig1_4_1) or (S_latissima_F_contig401_11147_1 and S_latissima_F_contig933_17086_1 and S_latissima_F_contig447_11861_1) or (S_latissima_F_contig332_9983_1) or (S_latissima_F_contig1_5_1) or (S_latissima_F_contig2507_7886_1 and S_latissima_F_contig1_4_1) or (S_latissima_F_contig401_11146_1) or (S_latissima_F_contig528_13026_1) or (S_latissima_F_contig2721_8488_1 and S_latissima_F_contig25_7852_1 and S_latissima_F_contig731_15182_1 and S_latissima_F_contig873_16626_1 and S_latissima_F_contig59_13659_1) or (S_latissima_F_contig76_15447_1 and S_latissima_F_contig76_15449_1 and S_latissima_F_contig543_13153_1 and S_latissima_F_contig543_13158_1) or (S_latissima_F_contig447_11863_1) or (S_latissima_F_contig1_6_1) or (S_latissima_F_contig1317_2408_1) or (S_latissima_F_contig447_11862_1) or (S_latissima_F_contig401_11145_1) or (S_latissima_F_contig933_17087_1) or (S_latissima_F_contig447_11864_1) or (S_latissima_F_contig10_9_1)

133. RXN-14409
   aldehydo-D-galactose ⇌ Galactose  (cytosol)

134. beta-D-mannosidase
   a β-D-mannoside + H2O → β-D-mannopyranose + a non glycosylated sugar acceptor  (cytosol)
   Genes: S_latissima_F_contig1931_5635_1

135. 3.2.1.35-RXN
   hyaluronan + H2O → hyaluronate  (cytosol)
   Genes: S_latissima_F_contig156_3868_1

136. alpha-galactosidase
   a globotriosylceramide + H2O → a lactosylceramide + Galactose  (cytosol)
   Genes: S_latissima_F_contig1600_4134_1

137. 1,3-(1,3,1,4)-beta-D-glucan 3(4)-glucanohydrolase
   a β-D-glucan with a C3-substituted glucose + H2O → 2 a β-D glucan  (cytosol)
   Genes: (S_latissima_F_contig483_12328_1) or (S_latissima_F_contig235_7338_1) or (S_latissima_F_contig1557_3852_1) or (S_latissima_F_contig319_9680_1 and S_latissima_F_contig4_11108_1) or (S_latissima_F_contig333_9993_1) or (S_latissima_F_contig1927_5616_1) or (S_latissima_F_contig319_9680_1 and S_latissima_F_contig319_9679_1 and S_latissima_F_contig1393_2893_1 and S_latissima_F_contig483_12328_1 and S_latissima_F_contig235_7338_1 and S_latissima_F_contig333_9993_1 and S_latissima_F_contig4_11108_1) or (S_latissima_F_contig1393_2893_1)

138. N,N'-diacetylchitobiosyl beta-N-acetylglucosaminidase
   a glycopeptide-D-mannosyl-N4-(N-acetyl-D-glucosaminyl)2-asparagine + H2O → N-acetyl-D-glucosamine-asparagine + a glycopeptide-D-mannosyl-N4-N-acetyl-D-glucosamine  (cytosol)
   Genes: S_latissima_F_contig1022_205_1

139. 3-methyladenine DNA glycosylase II
   an alkylated DNA + H2O → an alkylated nucleobase + a DNA containing an apurinic/apyrimidinic site  (cytosol)
   Genes: S_latissima_F_contig3586_10434_1

140. class I DNA-(apurinic or apyrimidinic site) endonuclease
   a DNA containing an apurinic/apyrimidinic site → a DNA with 3'-terminal unsaturated sugar + a 5'-phospho-[DNA] + H+  (cytosol)
   Genes: (S_latissima_F_contig570_13474_1) or (S_latissima_F_contig537_13104_1) or (S_latissima_F_contig96_17337_1) or (S_latissima_F_contig653_14319_1) or (S_latissima_F_contig378_10731_1) or (S_latissima_F_contig2036_6134_1) or (S_latissima_F_contig631_14134_1) or (S_latissima_F_contig771_15566_1) or (S_latissima_F_contig17_4550_1) or (S_latissima_F_contig1341_2540_1) or (S_latissima_F_contig2186_6695_1) or (S_latissima_F_contig1147_1201_1) or (S_latissima_F_contig18_5050_1 and S_latissima_F_contig18_5049_1) or (S_latissima_F_contig125_1895_1 and S_latissima_F_contig125_1899_1) or (S_latissima_F_contig1557_3853_1) or (S_latissima_F_contig571_13488_1) or (S_latissima_F_contig950_17255_1) or (S_latissima_F_contig2362_7405_1)

141. DNA joinase
   a [DNA]-3'-hydroxyl + a 5'-phospho-[DNA] + ATP → a deoxyribonucleic acid + AMP + diphosphate  (cytosol)
   Genes: (S_latissima_F_contig1017_170_1) or (S_latissima_F_contig780_15676_1) or (S_latissima_F_contig3279_9883_1) or (S_latissima_F_contig61_13933_1) or (S_latissima_F_contig1238_1819_1) or (S_latissima_F_contig1990_5879_1) or (S_latissima_F_contig498_12497_1) or (S_latissima_F_contig529_13034_1) or (S_latissima_F_contig1990_5879_1 and S_latissima_F_contig1130_1092_1) or (S_latissima_F_contig2032_6128_1) or (S_latissima_F_contig361_10493_1) or (S_latissima_F_contig18_5060_1)

142. 3.1.11.1-RXN
   a deoxyribonucleic acid + H2O → a deoxyribonucleic acid + a 2'-deoxyribonucleoside 5'-monophosphate  (cytosol)
   Genes: (S_latissima_F_contig2435_7630_1 and S_latissima_F_contig2435_7628_1 and S_latissima_F_contig2435_7629_1) or (S_latissima_F_contig41_11280_1) or (S_latissima_F_contig16_4112_1) or (S_latissima_F_contig922_17003_1) or (S_latissima_F_contig2716_8479_1) or (S_latissima_F_contig1272_2062_1) or (S_latissima_F_contig3145_9591_1) or (S_latissima_F_contig2158_6593_1) or (S_latissima_F_contig2021_6083_1) or (S_latissima_F_contig34_10145_1 and S_latissima_F_contig174_4788_1 and S_latissima_F_contig174_4789_1) or (S_latissima_F_contig3534_10359_1) or (S_latissima_F_contig298_9154_1) or (S_latissima_F_contig2435_7630_1 and S_latissima_F_contig2435_7628_1 and S_latissima_F_contig2435_7629_1 and S_latissima_F_contig41_11280_1) or (S_latissima_F_contig502_12621_1) or (S_latissima_F_contig3145_9592_1) or (S_latissima_F_contig2115_6458_1) or (S_latissima_F_contig170_4628_1 and S_latissima_F_contig1282_2137_1) or (S_latissima_F_contig2158_6594_1 and S_latissima_F_contig2158_6593_1) or (S_latissima_F_contig1272_2062_1 and S_latissima_F_contig2716_8479_1)

143. DNA-DIRECTED-DNA-POLYMERASE-RXN
   a 2'-deoxyribonucleoside 5'-triphosphate + a deoxyribonucleic acid → diphosphate + a deoxyribonucleic acid  (cytosol)
   Genes: (S_latissima_F_contig43_11630_1 and S_latissima_F_contig43_11631_1) or (S_latissima_F_contig182_5140_1) or (S_latissima_F_contig115_1225_1) or (S_latissima_F_contig577_13548_1) or (S_latissima_F_contig154_3791_1) or (S_latissima_F_contig156_3866_1) or (S_latissima_F_contig602_13840_1) or (S_latissima_F_contig2020_6081_1) or (S_latissima_F_contig55_13231_1) or (S_latissima_F_contig421_11462_1) or (S_latissima_F_contig270_8439_1) or (S_latissima_F_contig228_7031_1) or (S_latissima_F_contig1197_1528_1) or (S_latissima_F_contig137_2729_1) or (S_latissima_F_contig45_11912_1) or (S_latissima_F_contig165_4365_1) or (S_latissima_F_contig1961_5747_1) or (S_latissima_F_contig5_12528_1) or (S_latissima_F_contig399_11076_1) or (S_latissima_F_contig15_3542_1) or (S_latissima_F_contig312_9548_1) or (S_latissima_F_contig963_17403_1) or (S_latissima_F_contig68_14622_1) or (S_latissima_F_contig101_114_1) or (S_latissima_F_contig869_16546_1) or (S_latissima_F_contig593_13687_1) or (S_latissima_F_contig1442_3245_1) or (S_latissima_F_contig1423_3089_1) or (S_latissima_F_contig2130_6525_1) or (S_latissima_F_contig1141_1178_1) or (S_latissima_F_contig1282_2135_1) or (S_latissima_F_contig1990_5879_1) or (S_latissima_F_contig70_14854_1) or (S_latissima_F_contig1537_3756_1) or (S_latissima_F_contig96_17319_1) or (S_latissima_F_contig835_16244_1) or (S_latissima_F_contig921_16984_1) or (S_latissima_F_contig593_13688_1) or (S_latissima_F_contig16_4114_1) or (S_latissima_F_contig1990_5879_1 and S_latissima_F_contig1130_1092_1) or (S_latissima_F_contig962_17395_1) or (S_latissima_F_contig183_5184_1) or (S_latissima_F_contig1393_2890_1) or (S_latissima_F_contig43_11631_1) or (S_latissima_F_contig183_5183_1) or (S_latissima_F_contig55_13230_1) or (S_latissima_F_contig808_15932_1) or (S_latissima_F_contig89_16730_1) or (S_latissima_F_contig399_11081_1 and S_latissima_F_contig399_11079_1 and S_latissima_F_contig399_11076_1 and S_latissima_F_contig399_11078_1 and S_latissima_F_contig399_11082_1 and S_latissima_F_contig399_11077_1 and S_latissima_F_contig399_11080_1) or (S_latissima_F_contig381_10819_1) or (S_latissima_F_contig542_13147_1 and S_latissima_F_contig542_13149_1) or (S_latissima_F_contig183_5183_1 and S_latissima_F_contig183_5184_1) or (S_latissima_F_contig1794_5011_1) or (S_latissima_F_contig1794_5011_1 and S_latissima_F_contig270_8439_1) or (S_latissima_F_contig1961_5746_1 and S_latissima_F_contig1961_5747_1) or (S_latissima_F_contig1141_1177_1) or (S_latissima_F_contig27_8404_1) or (S_latissima_F_contig399_11079_1) or (S_latissima_F_contig3711_10652_1) or (S_latissima_F_contig143_3120_1 and S_latissima_F_contig3563_10402_1 and S_latissima_F_contig1832_5218_1) or (S_latissima_F_contig228_7031_1 and S_latissima_F_contig228_7029_1) or (S_latissima_F_contig182_5140_1 and S_latissima_F_contig182_5141_1 and S_latissima_F_contig1423_3090_1 and S_latissima_F_contig1423_3089_1) or (S_latissima_F_contig228_7029_1) or (S_latissima_F_contig152_3642_1) or (S_latissima_F_contig103_265_1) or (S_latissima_F_contig55_13230_1 and S_latissima_F_contig55_13231_1) or (S_latissima_F_contig399_11082_1) or (S_latissima_F_contig399_11079_1 and S_latissima_F_contig399_11076_1 and S_latissima_F_contig399_11078_1 and S_latissima_F_contig399_11077_1 and S_latissima_F_contig399_11080_1) or (S_latissima_F_contig399_11077_1) or (S_latissima_F_contig182_5141_1) or (S_latissima_F_contig820_16057_1) or (S_latissima_F_contig421_11459_1) or (S_latissima_F_contig40_11118_1) or (S_latissima_F_contig1197_1528_1 and S_latissima_F_contig1053_461_1) or (S_latissima_F_contig542_13149_1)

144. DNA-NUCLEOTIDYLEXOTRANSFERASE-RXN
   a 2'-deoxyribonucleoside 5'-triphosphate + a deoxyribonucleic acid ⇌ diphosphate + a deoxyribonucleic acid  (cytosol)
   Genes: S_latissima_F_contig45_11912_1

145. RNA-directed DNA polymerase
   a 2'-deoxyribonucleoside 5'-triphosphate + a deoxyribonucleic acid → diphosphate + a deoxyribonucleic acid  (cytosol)
   Genes: (S_latissima_F_contig810_15961_1) or (S_latissima_F_contig28_8685_1) or (S_latissima_F_contig4003_11142_1 and S_latissima_F_contig4003_11140_1) or (S_latissima_F_contig28_8686_1) or (S_latissima_F_contig1308_2331_1) or (S_latissima_F_contig46_12057_1 and S_latissima_F_contig195_5675_1 and S_latissima_F_contig142_3062_1 and S_latissima_F_contig2246_6916_1 and S_latissima_F_contig266_8304_1) or (S_latissima_F_contig152_3642_1) or (S_latissima_F_contig886_16698_1) or (S_latissima_F_contig1046_408_1) or (S_latissima_F_contig256_8036_1) or (S_latissima_F_contig613_13964_1) or (S_latissima_F_contig1230_1794_1) or (S_latissima_F_contig785_15740_1) or (S_latissima_F_contig1_2_1) or (S_latissima_F_contig286_8901_1 and S_latissima_F_contig1495_3515_1) or (S_latissima_F_contig3711_10652_1) or (S_latissima_F_contig544_13163_1) or (S_latissima_F_contig24_7531_1) or (S_latissima_F_contig242_7600_1) or (S_latissima_F_contig910_16915_1) or (S_latissima_F_contig196_5731_1) or (S_latissima_F_contig137_2735_1) or (S_latissima_F_contig414_11368_1) or (S_latissima_F_contig356_10390_1 and S_latissima_F_contig155_3821_1 and S_latissima_F_contig1011_134_1) or (S_latissima_F_contig143_3120_1 and S_latissima_F_contig3563_10402_1 and S_latissima_F_contig1832_5218_1) or (S_latissima_F_contig184_5255_1 and S_latissima_F_contig117_1337_1) or (S_latissima_F_contig349_10257_1) or (S_latissima_F_contig4003_11142_1) or (S_latissima_F_contig4003_11140_1)

146. RXN-20927
   a 2'-deoxyribonucleoside 5'-triphosphate + a deoxyribonucleic acid → a deoxyribonucleic acid + 2 phosphate  (cytosol)
   Genes: (S_latissima_F_contig963_17403_1) or (S_latissima_F_contig1442_3245_1) or (S_latissima_F_contig835_16244_1) or (S_latissima_F_contig1197_1528_1 and S_latissima_F_contig1053_461_1) or (S_latissima_F_contig1141_1178_1) or (S_latissima_F_contig869_16546_1) or (S_latissima_F_contig602_13840_1) or (S_latissima_F_contig1794_5011_1) or (S_latissima_F_contig421_11462_1) or (S_latissima_F_contig5_12528_1) or (S_latissima_F_contig542_13149_1) or (S_latissima_F_contig183_5184_1) or (S_latissima_F_contig115_1225_1) or (S_latissima_F_contig137_2729_1) or (S_latissima_F_contig16_4114_1) or (S_latissima_F_contig2020_6081_1) or (S_latissima_F_contig577_13548_1) or (S_latissima_F_contig183_5183_1 and S_latissima_F_contig183_5184_1) or (S_latissima_F_contig270_8439_1) or (S_latissima_F_contig183_5183_1) or (S_latissima_F_contig2130_6525_1) or (S_latissima_F_contig15_3542_1) or (S_latissima_F_contig101_114_1) or (S_latissima_F_contig154_3791_1) or (S_latissima_F_contig55_13230_1 and S_latissima_F_contig55_13231_1) or (S_latissima_F_contig312_9548_1) or (S_latissima_F_contig43_11630_1 and S_latissima_F_contig43_11631_1) or (S_latissima_F_contig399_11076_1) or (S_latissima_F_contig68_14622_1) or (S_latissima_F_contig45_11912_1) or (S_latissima_F_contig156_3866_1) or (S_latissima_F_contig921_16984_1) or (S_latissima_F_contig182_5140_1) or (S_latissima_F_contig228_7031_1) or (S_latissima_F_contig70_14854_1) or (S_latissima_F_contig1990_5879_1 and S_latissima_F_contig1130_1092_1) or (S_latissima_F_contig96_17319_1) or (S_latissima_F_contig1537_3756_1) or (S_latissima_F_contig399_11082_1) or (S_latissima_F_contig593_13687_1) or (S_latissima_F_contig1961_5747_1) or (S_latissima_F_contig1423_3089_1) or (S_latissima_F_contig165_4365_1) or (S_latissima_F_contig1197_1528_1) or (S_latissima_F_contig43_11631_1) or (S_latissima_F_contig808_15932_1) or (S_latissima_F_contig1282_2135_1) or (S_latissima_F_contig55_13230_1) or (S_latissima_F_contig1990_5879_1) or (S_latissima_F_contig55_13231_1) or (S_latissima_F_contig399_11079_1 and S_latissima_F_contig399_11076_1 and S_latissima_F_contig399_11078_1 and S_latissima_F_contig399_11077_1 and S_latissima_F_contig399_11080_1) or (S_latissima_F_contig1393_2890_1) or (S_latissima_F_contig1141_1177_1) or (S_latissima_F_contig27_8404_1) or (S_latissima_F_contig399_11079_1) or (S_latissima_F_contig962_17395_1) or (S_latissima_F_contig3711_10652_1) or (S_latissima_F_contig143_3120_1 and S_latissima_F_contig3563_10402_1 and S_latissima_F_contig1832_5218_1) or (S_latissima_F_contig228_7031_1 and S_latissima_F_contig228_7029_1) or (S_latissima_F_contig89_16730_1) or (S_latissima_F_contig182_5140_1 and S_latissima_F_contig182_5141_1 and S_latissima_F_contig1423_3090_1 and S_latissima_F_contig1423_3089_1) or (S_latissima_F_contig228_7029_1) or (S_latissima_F_contig152_3642_1) or (S_latissima_F_contig1794_5011_1 and S_latissima_F_contig270_8439_1) or (S_latissima_F_contig1961_5746_1 and S_latissima_F_contig1961_5747_1) or (S_latissima_F_contig399_11081_1 and S_latissima_F_contig399_11079_1 and S_latissima_F_contig399_11076_1 and S_latissima_F_contig399_11078_1 and S_latissima_F_contig399_11082_1 and S_latissima_F_contig399_11077_1 and S_latissima_F_contig399_11080_1) or (S_latissima_F_contig381_10819_1) or (S_latissima_F_contig542_13147_1 and S_latissima_F_contig542_13149_1) or (S_latissima_F_contig593_13688_1) or (S_latissima_F_contig103_265_1) or (S_latissima_F_contig399_11077_1) or (S_latissima_F_contig182_5141_1) or (S_latissima_F_contig820_16057_1) or (S_latissima_F_contig421_11459_1)

147. RXN0-4961
   a deoxyribonucleic acid + H2O → a 2'-deoxyribonucleoside 5'-monophosphate  (cytosol)
   Genes: (S_latissima_F_contig312_9548_1) or (S_latissima_F_contig96_17319_1) or (S_latissima_F_contig1141_1178_1) or (S_latissima_F_contig963_17403_1) or (S_latissima_F_contig270_8439_1) or (S_latissima_F_contig1990_5879_1 and S_latissima_F_contig1130_1092_1) or (S_latissima_F_contig602_13840_1) or (S_latissima_F_contig593_13688_1) or (S_latissima_F_contig577_13548_1) or (S_latissima_F_contig1794_5011_1)

148. DNA joinase
   a 5'-phospho-[DNA] + a [DNA]-3'-hydroxyl + NAD+ → a deoxyribonucleic acid + AMP + β-nicotinamide D-ribonucleotide + H+  (cytosol)
   Genes: (S_latissima_F_contig1017_170_1) or (S_latissima_F_contig529_13034_1) or (S_latissima_F_contig1301_2295_1 and S_latissima_F_contig1301_2297_1 and S_latissima_F_contig1301_2296_1 and S_latissima_F_contig353_10357_1) or (S_latissima_F_contig61_13933_1) or (S_latissima_F_contig1301_2297_1) or (S_latissima_F_contig780_15676_1) or (S_latissima_F_contig2032_6128_1) or (S_latissima_F_contig361_10493_1) or (S_latissima_F_contig18_5060_1) or (S_latissima_F_contig1301_2296_1) or (S_latissima_F_contig1669_4443_1)

149. RXN-15712
   a [DNA]-3'-hydroxyl + a 5'-phospho-[DNA] + ADP → a deoxyribonucleic acid + AMP + phosphate  (cytosol)
   Genes: (S_latissima_F_contig1017_170_1) or (S_latissima_F_contig529_13034_1) or (S_latissima_F_contig780_15676_1) or (S_latissima_F_contig2032_6128_1) or (S_latissima_F_contig361_10493_1) or (S_latissima_F_contig18_5060_1)

150. RXN-15713
   a [DNA]-3'-hydroxyl + a 5'-phospho-[DNA] + GTP → a deoxyribonucleic acid + GMP + diphosphate  (cytosol)
   Genes: (S_latissima_F_contig1017_170_1) or (S_latissima_F_contig529_13034_1) or (S_latissima_F_contig780_15676_1) or (S_latissima_F_contig2032_6128_1) or (S_latissima_F_contig361_10493_1) or (S_latissima_F_contig18_5060_1)

151. oxidized purine nucleobase lesion DNA N-glycosylase
   a ring-opened 7-methylguanine in DNA + H2O → 2,6-diamino-4-hydroxy-5-(N-methyl)formamidopyrimidine + a 5'-phospho-[DNA] + a [DNA]-nucleotide-3'-phosphate + 4-oxo-2-pentenal + 2 H+  (cytosol)
   Genes: (S_latissima_F_contig378_10731_1) or (S_latissima_F_contig631_14134_1) or (S_latissima_F_contig16_4105_1) or (S_latissima_F_contig570_13474_1)

152. cis-stilbene-oxide hydrolase
   cis-stilbene oxide + H2O → (1R,2R)-1,2-diphenylethane-1,2-diol  (cytosol)
   Genes: (S_latissima_F_contig2011_6051_1) or (S_latissima_F_contig3123_9561_1) or (S_latissima_F_contig680_14641_1)

153. 3.4.11.1-RXN
   a peptide with an N-terminal Xaa-L-proline + H2O → a proteinogenic amino acid + a peptide with an N-terminal L-proline + H+  (cytosol)
   Genes: (S_latissima_F_contig1433_3153_1) or (S_latissima_F_contig1433_3151_1) or (S_latissima_F_contig1025_228_1) or (S_latissima_F_contig147_3405_1) or (S_latissima_F_contig595_13728_1) or (S_latissima_F_contig51_12727_1) or (S_latissima_F_contig1911_5539_1) or (S_latissima_F_contig56_13333_1) or (S_latissima_F_contig1433_3151_1 and S_latissima_F_contig56_13333_1) or (S_latissima_F_contig1433_3151_1 and S_latissima_F_contig1433_3153_1 and S_latissima_F_contig56_13333_1) or (S_latissima_F_contig2022_6087_1 and S_latissima_F_contig813_15989_1 and S_latissima_F_contig2022_6089_1) or (S_latissima_F_contig147_3405_1 and S_latissima_F_contig1911_5540_1) or (S_latissima_F_contig252_7920_1 and S_latissima_F_contig393_10986_1 and S_latissima_F_contig252_7919_1) or (S_latissima_F_contig2022_6087_1 and S_latissima_F_contig2022_6089_1) or (S_latissima_F_contig1433_3152_1)

154. L-ornithine 5-aminotransferase
   L-ornithine + a 2-oxo carboxylate ⇌ a proteinogenic amino acid + L-glutamate-5-semialdehyde  (cytosol)
   Genes: (S_latissima_F_contig441_11806_1) or (S_latissima_F_contig1162_1298_1)

155. Pro-X aminopeptidase
   a peptide with an N-terminal L-proline + H2O → L-proline + a peptide  (cytosol)
   Genes: (S_latissima_F_contig2761_8596_1) or (S_latissima_F_contig226_6980_1 and S_latissima_F_contig226_6981_1) or (S_latissima_F_contig226_6980_1) or (S_latissima_F_contig226_6978_1 and S_latissima_F_contig226_6979_1) or (S_latissima_F_contig226_6977_1)

156. L-methionine aminopeptidase
   a peptide with an N-terminal L-methionine + H2O → L-methionine + a peptide  (cytosol)
   Genes: (S_latissima_F_contig294_9069_1) or (S_latissima_F_contig1042_379_1) or (S_latissima_F_contig31_9485_1 and S_latissima_F_contig31_9494_1) or (S_latissima_F_contig2305_7178_1) or (S_latissima_F_contig312_9550_1) or (S_latissima_F_contig31_9485_1) or (S_latissima_F_contig31_9494_1)

157. L-methionine S-oxide reductase (H2O2)
   L-methionine + hydrogen peroxide → L-methionine S-oxide + H2O  (cytosol)

158. RXN0-6948
   L-methionine + acetyl-CoA → H+ + N-acetyl-L-methionine + CoA  (cytosol)
   Genes: (S_latissima_F_contig178_4955_1) or (S_latissima_F_contig753_15369_1) or (S_latissima_F_contig508_12712_1) or (S_latissima_F_contig857_16453_1) or (S_latissima_F_contig218_6667_1)

159. RXN0-7187
   L-methionine + hydrogen peroxide → L-methionine-(S)-S-oxide + H2O  (cytosol)

160. L-methionine:thioredoxin-disulfide S-oxidoreductase
   L-methionine-(S)-S-oxide + a reduced thioredoxin → L-methionine + an oxidized thioredoxin + H2O  (cytosol)
   Genes: (S_latissima_F_contig1011_132_1) or (S_latissima_F_contig1560_3892_1) or (S_latissima_F_contig1351_2606_1 and S_latissima_F_contig1011_132_1) or (S_latissima_F_contig1448_3271_1)

161. RXN0-7188
   L-methionine + hydrogen peroxide → L-methionine-(R)-S-oxide + H2O  (cytosol)